Pathway: Cushing syndrome - Macaca fascicularis (crab-eating macaque)
KEGG pathway mcf04934
Organism: Macaca fascicularis (crab-eating macaque) (Eukaryotes > Animals > Mammals > Primates)
Genes are placed on KEGG's reference pathway by orthology. The organism may not use every step.
Class: Human Diseases > Endocrine and metabolic disease

Cushing syndrome (CS) is a rare disorder resulting from prolonged exposure to excess glucocorticoids via exogenous and endogenous sources. The typical clinical features of CS are related to hypercortisolism and include accumulation of central fat, moon facies, neuromuscular weakness, osteoporosis or bone fractures, metabolic complications, and mood changes. Traditionally, endogenous CS is classified as adrenocorticotropic hormone (ACTH)-dependent (about 80%) or ACTH- independent (about 20%). Among ACTH-dependent forms, pituitary corticotroph adenoma (Cushing's disease) is most common. Most pituitary tumors are sporadic, resulting from monoclonal expansion of a single mutated cell. Recently recurrent activating somatic driver mutations in the ubiquitin-specific protease 8 gene (USP8) were identified in almost half of corticotroph adenoma. Germline mutations in MEN1 (encoding menin), AIP (encoding aryl-hydrocarbon receptor-interacting protein), PRKAR1A (encoding cAMP-dependent protein kinase type I alpha regulatory subunit) and CDKN1B (encoding cyclin-dependent kinase inhibitor 1B; also known as p27 Kip1) have been identified in familial forms of pituitary adenomas. However, the frequency of familial pituitary adenomas is less than 5% in patients with pituitary adenomas. Among ACTH-independent CS, adrenal adenoma is most common. Rare adrenal causes of CS include primary bilateral macronodular adrenal hyperplasia (BMAH) or primary pigmented nodular adrenocortical disease (PPNAD).

## Interactions and regulation (reference wiring, genes placed by orthology)
  Key: -> activation, -| inhibition, => induced expression, =| repressed expression, --- binding, -+- dissociation, ..> indirect effect, -/- lost interaction, ... state change.
  CRH -> CRHR1/CRHR2
  CRHR1/CRHR2 -> GNAS/107126444 [GNAS]
  GNAS/107126444 [GNAS] -> ADCY1 group (ADCY1, ADCY2, ADCY3, ADCY4, ADCY5, ADCY6, ADCY7, ADCY8, ADCY9)
  ADCY1 group -> 3',5'-Cyclic AMP
  3',5'-Cyclic AMP -> PRKACB/PRKACG/PRKACA
  PRKACB/PRKACG/PRKACA -> CACNA1C group (CACNA1C, CACNA1D, CACNA1F, CACNA1S)
  PRKACB/PRKACG/PRKACA -> RAP1A/RAP1B; CREB1 group (CREB1, ATF2, ATF4, CREB3L4, CREB3L3, CREB3, CREB3L1, CREB3L2, CREB5, ATF6B) (phosphorylation)
  RAP1A/RAP1B -> BRAF
  BRAF -> MAP2K1/MAP2K2 (phosphorylation)
  MAP2K1/MAP2K2 -> MAPK3/MAPK1 (phosphorylation)
  MAPK3/MAPK1 -> NR4A1 (phosphorylation)
  NR4A1 => POMC
  CREB1 group => POMC
  the complex of MEN1 + ASH2L group (ASH2L, RBBP5, WDR5, WDR5B, KMT2A, KMT2D) => CDKN2C; CDKN2B; CDKN2A; CDKN1B
  CDKN2A -| the complex of CCND1 + CDK4/CDK6
  the complex of CCND1 + CDK4/CDK6 phosphorylates RB1
  RB1 -/- E2F1/E2F2/E2F3
  CDKN2B -| the complex of CCND1 + CDK4/CDK6
  CDKN2C -| the complex of CCND1 + CDK4/CDK6
  CDKN1B -| the complex of CDK2 + CCNE1/CCNE2
  the complex of CDK2 + CCNE1/CCNE2 phosphorylates RB1
  RASD1 -/- GNAI2/GNAI3/GNAI1
  GNAI2/GNAI3/GNAI1 -| ADCY1 group
  Calcium cation -> CAMK2G group (CAMK2G, CAMK2D, CAMK2B, CAMK2A)
  CAMK2G group -> RAP1A/RAP1B
  2,3,7,8-Tetrachlorodibenzodioxin --- the complex of AHR/123572530 [AHR] + AIPL1/AIP
  the complex of AHR/123572530 [AHR] + ARNT => CDKN1B
  CDKN1A -| the complex of CDK2 + CCNE1/CCNE2
  USP8 -> EGFR
  EGFR -> MAPK3/MAPK1 (indirect effect)
  POMC -> the complex of MRAP + MC2R
  AGT -> AGTR1
  AGTR1 -> GNAQ/GNA11
  GNAQ/GNA11 -> PLCB4 group (PLCB4, PLCB3, PLCB2, PLCB1)
  PLCB4 group -> D-myo-Inositol 1,4,5-trisphosphate
  D-myo-Inositol 1,4,5-trisphosphate -> ITPR1/ITPR2/ITPR3
  MC2R -> GNAS/107126444 [GNAS]
  PRKACB/PRKACG/PRKACA -| KCNK2
  PRKACB/PRKACG/PRKACA -> NR5A1; NR4A1; SP1; PBX1; CREB1 group
  NR5A1 => CYP11B1; CYP17A1; STAR; NCEH1
  CREB1 group => STAR; CYP11B1; CYP17A1; NCEH1
  PBX1 => CYP11B1; CYP17A1; STAR; NCEH1
  SP1 => CYP11B1; CYP17A1; STAR; NCEH1
  NR4A1 => CYP11B1; CYP17A1; STAR; NCEH1
  Calcium cation -| KCNK2
  WNT2 group (WNT2, WNT2B, WNT3, WNT3A, WNT4, WNT5B, WNT5A, WNT6, WNT7B, WNT7A, WNT8A, WNT8B, WNT9A, WNT9B, WNT10B, WNT10A, WNT11, WNT16, WNT1) -> FZD1 group (FZD1, FZD7, FZD2, FZD3, FZD4, FZD8, FZD5, FZD6, FZD10, FZD9)
  FZD1 group -> DVL3/DVL1/DVL2
  DVL3/DVL1/DVL2 -| GSK3B
  GSK3B -| the complex of APC2/APC + AXIN1/AXIN2 + CTNNB1 (phosphorylation)
  the complex of APC2/APC + AXIN1/AXIN2 + CTNNB1 -> TCF7 group (TCF7, TCF7L1, TCF7L2, LEF1)

## Genes
  102129873: LOW QUALITY PROTEIN: 3 beta-hydroxysteroid dehydrogenase/Delta 5-->4-isomerase type 1-like [K00070; EC 1.1.1.145, 5.3.3.1]
  102133592: 3 beta-hydroxysteroid dehydrogenase/Delta 5-->4-isomerase type 1 [K00070; EC 1.1.1.145, 5.3.3.1]
  102134747: 3 beta-hydroxysteroid dehydrogenase/Delta 5-->4-isomerase type 1-like [K00070; EC 1.1.1.145, 5.3.3.1]
  HSD3B2 (102135110): 3 beta-hydroxysteroid dehydrogenase/Delta 5-->4-isomerase type 2 [K00070; EC 1.1.1.145, 5.3.3.1]
  WNT2 (102129174): protein Wnt-2 isoform X1 [K00182]
  WNT2B (102130917): protein Wnt-2b [K00182]
  WNT3 (102129654): proto-oncogene Wnt-3 isoform X1 [K00312]
  WNT3A (102131688): protein Wnt-3a isoform X1 [K00312]
  WNT4 (102143058): protein Wnt-4 isoform X1 [K00408]
  WNT5B (102129552): protein Wnt-5b isoform X1 [K00444]
  WNT5A (102146380): protein Wnt-5a isoform X1 [K00444]
  WNT6 (102132660): protein Wnt-6 [K00445]
  CYP11B1 (102136659): cytochrome P450 11B1, mitochondrial [K00497; EC 1.14.15.4]
  CYP11A1 (102120640): cholesterol side-chain cleavage enzyme, mitochondrial isoform X1 [K00498; EC 1.14.15.6]
  CYP17A1 (102133235): steroid 17-alpha-hydroxylase/17,20 lyase isoform X1 [K00512; EC 1.14.14.19, 1.14.14.32]
  CYP21A2 (102130610): steroid 21-hydroxylase [K00513; EC 1.14.14.16]
  WNT7B (102135636): protein Wnt-7b isoform X2 [K00572]
  WNT7A (102137321): protein Wnt-7a isoform X1 [K00572]
  WNT8A (102120527): protein Wnt-8a isoform X1 [K00714]
  WNT8B (102121324): protein Wnt-8b [K00714]
  WNT9A (101867270): protein Wnt-9a isoform X1 [K01064]
  WNT9B (102130297): protein Wnt-9b [K01064]
  WNT10B (102121241): protein Wnt-10b isoform X2 [K01357]
  WNT10A (102133672): protein Wnt-10a [K01357]
  WNT11 (102130649): protein Wnt-11 isoform X2 [K01384]
  WNT16 (102142460): protein Wnt-16 [K01558]
  FH (102118371): fumarate hydratase, mitochondrial [K01679; EC 4.2.1.2]
  APC2 (102123489): adenomatous polyposis coli protein 2 isoform X3 [K02085]
  APC (102126553): adenomatous polyposis coli protein isoform X7 [K02085]
  CDK4 (101925733): cyclin-dependent kinase 4 [K02089; EC 2.7.11.22]
  CDK6 (102140874): cyclin-dependent kinase 6 [K02091; EC 2.7.11.22]
  CTNNB1 (102146984): catenin beta-1 isoform X1 [K02105]
  AXIN1 (102142970): axin-1 isoform X1 [K02157]
  CDK2 (102139233): cyclin-dependent kinase 2 isoform X1 [K02206; EC 2.7.11.22]
  FZD2 (102121830): frizzled-2 [K02235]
  FZD3 (102115052): frizzled-3 isoform X2 [K02329]
  DVL3 (102130032): segment polarity protein dishevelled homolog DVL-3 isoform X1 [K02353]
  DVL1 (102138928): segment polarity protein dishevelled homolog DVL-1 isoform X2 [K02353]
  DVL2 (102143975): segment polarity protein dishevelled homolog DVL-2 isoform X1 [K02353]
  FZD4 (102134081): frizzled-4 isoform X2 [K02354]
  FZD8 (102129777): frizzled-8 [K02375]
  FZD5 (102143139): frizzled-5 [K02375]
  FZD6 (102131578): frizzled-6 isoform X1 [K02376]
  FZD1 (102123369): frizzled-1 [K02432]
  FZD7 (102128172): frizzled-7 [K02432]
  TCF7 (102142248): LOW QUALITY PROTEIN: transcription factor 7 [K02620]
  FZD10 (102127626): frizzled-10 [K02842]
  FZD9 (102142058): frizzled-9 [K02842]
  GSK3B (102133756): glycogen synthase kinase-3 beta isoform X1 [K03083; EC 2.7.11.26]
  WNT1 (102120871): proto-oncogene Wnt-1 [K03209]
  AGTR1 (102130940): type-1 angiotensin II receptor isoform X1 [K04166]
  MC2R (102138088): adrenocorticotropic hormone receptor [K04200]
  PRKACB (101926461): cAMP-dependent protein kinase catalytic subunit beta isoform X3 [K04345; EC 2.7.11.11]
  PRKACG (102117414): cAMP-dependent protein kinase catalytic subunit gamma [K04345; EC 2.7.11.11]
  PRKACA (102142443): cAMP-dependent protein kinase catalytic subunit alpha [K04345; EC 2.7.11.11]
  RAP1A (102144586): ras-related protein Rap-1A isoform X1 [K04353]
  EGFR (102138724): epidermal growth factor receptor isoform X1 [K04361; EC 2.7.10.1]
  BRAF (101866436): serine/threonine-protein kinase B-raf isoform X1 [K04365; EC 2.7.11.1]
  MAP2K1 (102141214): dual specificity mitogen-activated protein kinase kinase 1 isoform X1 [K04368; EC 2.7.12.2]
  MAP2K2 (102140855): dual specificity mitogen-activated protein kinase kinase 2 isoform X1 [K04369; EC 2.7.12.2]
  MAPK3 (102116996): mitogen-activated protein kinase 3 isoform X1 [K04371; EC 2.7.11.24]
  MAPK1 (102145011): mitogen-activated protein kinase 1 [K04371; EC 2.7.11.24]
  ATF4 (102117938): cyclic AMP-dependent transcription factor ATF-4 [K04374]
  AXIN2 (102129656): axin-2 isoform X2 [K04385]
  ATF2 (101925838): cyclic AMP-dependent transcription factor ATF-2 isoform X1 [K04450]
  NR4A1 (102146285): nuclear receptor subfamily 4immunitygroup A member 1 isoform X1 [K04465]
  TCF7L1 (102125513): transcription factor 7-like 1 isoform X2 [K04490]
  TCF7L2 (102116470): transcription factor 7-like 2 isoform X1 [K04491]
  LEF1 (101925349): lymphoid enhancer-binding factor 1 isoform X2 [K04492]
  CCND1 (102135329): G1/S-specific cyclin-D1 [K04503]
  CAMK2G (101865637): calcium/calmodulin-dependent protein kinase type II subunit gamma isoform X1 [K04515; EC 2.7.11.17]
  CAMK2D (101866326): calcium/calmodulin-dependent protein kinase type II subunit delta isoform X1 [K04515; EC 2.7.11.17]
  CAMK2B (101926613): calcium/calmodulin-dependent protein kinase type II subunit beta isoform X1 [K04515; EC 2.7.11.17]
  CAMK2A (102126681): calcium/calmodulin-dependent protein kinase type II subunit alpha isoform X1 [K04515; EC 2.7.11.17]
  CRHR1 (102124531): corticotropin-releasing factor receptor 1 isoform X1 [K04578]
  CRHR2 (102139858): corticotropin-releasing factor receptor 2 isoform X3 [K04579]
  GNAI2 (101926144): guanine nucleotide-binding protein G(I) subunit alpha-2 [K04630]
  GNAI3 (102119905): guanine nucleotide-binding protein G(I) subunit alpha-3 [K04630]
  GNAI1 (102140224): guanine nucleotide-binding protein G(I) subunit alpha-1 isoform X1 [K04630]
  GNAS (102145630): guanine nucleotide-binding protein G(s) subunit alpha isoform X15 [K04632]
  107126444: neuroendocrine secretory protein 55 [K04632]
  GNAQ (102130397): guanine nucleotide-binding protein G(q) subunit alpha isoform X1 [K04634]
  GNA11 (102123885): guanine nucleotide-binding protein subunit alpha-11 [K04635]
  SP1 (102115996): transcription factor Sp1 isoform X3 [K04684]
  CDKN2B (101866825): cyclin-dependent kinase 4 inhibitor B [K04685]
  CACNA1C (101865175): voltage-dependent L-type calcium channel subunit alpha-1C isoform X4 [K04850]
  CACNA1D (102138213): voltage-dependent L-type calcium channel subunit alpha-1D isoform X10 [K04851]
  CACNA1F (102119841): voltage-dependent L-type calcium channel subunit alpha-1F isoform X1 [K04853]
  CACNA1G (101925139): voltage-dependent T-type calcium channel subunit alpha-1G isoform X1 [K04854]
  CACNA1H (102138731): voltage-dependent T-type calcium channel subunit alpha-1H isoform X4 [K04855]
  CACNA1I (102138964): LOW QUALITY PROTEIN: voltage-dependent T-type calcium channel subunit alpha-1I [K04856]
  CACNA1S (102131553): voltage-dependent L-type calcium channel subunit alpha-1S isoform X1 [K04857]
  KCNA4 (102120401): potassium voltage-gated channel Shaker-related subfamily A member 4 [K04877]
  KCNK2 (102146456): potassium channel subfamily K member 2 isoform X1 [K04913]
  KCNK3 (102139139): potassium channel subfamily K member 3 [K04914]
  ITPR1 (101865389): inositol 1,4,5-trisphosphate-gated calcium channel ITPR1 isoform X2 [K04958]
  ITPR2 (102115744): inositol 1,4,5-trisphosphate-gated calcium channel ITPR2 isoform X1 [K04959]
  ITPR3 (102116003): inositol 1,4,5-trisphosphate-gated calcium channel ITPR3 isoform X1 [K04960]
  POMC (102127286): pro-opiomelanocortin [K05228]
  CRH (101925337): corticoliberin [K05256]
  PLCB4 (101925220): 1-phosphatidylinositol 4,5-bisphosphate phosphodiesterase beta-4 isoform X2 [K05858; EC 3.1.4.11]
  PLCB3 (102123165): 1-phosphatidylinositol 4,5-bisphosphate phosphodiesterase beta-3 [K05858; EC 3.1.4.11]
  PLCB2 (102136896): 1-phosphatidylinositol 4,5-bisphosphate phosphodiesterase beta-2 isoform X1 [K05858; EC 3.1.4.11]
  PLCB1 (102140615): 1-phosphatidylinositol 4,5-bisphosphate phosphodiesterase beta-1 isoform X1 [K05858; EC 3.1.4.11]
  CREB1 (102141699): cyclic AMP-responsive element-binding protein 1 isoform X2 [K05870]
  RB1 (102145859): retinoblastoma-associated protein isoform X1 [K06618]
  E2F3 (102138138): transcription factor E2F3 isoform X1 [K06620]
  CDKN2A (102135474): tumor suppressor ARF isoform X1 [K06621]
  CDKN2C (102132965): cyclin-dependent kinase 4 inhibitor C [K06622]
  CDKN1B (102117954): cyclin-dependent kinase inhibitor 1B isoform X2 [K06624]
  CDKN1A (102136063): cyclin-dependent kinase inhibitor 1 [K06625]
  CCNE1 (102137714): G1/S-specific cyclin-E1 isoform X1 [K06626]
  CCNE2 (102138564): G1/S-specific cyclin-E2 isoform X3 [K06626]
  RAP1B (102133022): ras-related protein Rap-1b isoform X1 [K07836]
  RASD1 (102138438): dexamethasone-induced Ras-related protein 1 [K07843]
  ADCY1 (102147015): adenylate cyclase type 1 isoform X1 [K08041; EC 4.6.1.1]
  ADCY2 (102130114): adenylate cyclase type 2 [K08042; EC 4.6.1.1]
  ADCY3 (101925741): adenylate cyclase type 3 isoform X3 [K08043; EC 4.6.1.1]
  ADCY4 (102123837): adenylate cyclase type 4 isoform X1 [K08044; EC 4.6.1.1]
  ADCY5 (102135142): adenylate cyclase type 5 isoform X1 [K08045; EC 4.6.1.1]
  ADCY6 (102116122): adenylate cyclase type 6 [K08046; EC 4.6.1.1]
  ADCY7 (102125718): adenylate cyclase type 7 isoform X1 [K08047; EC 4.6.1.1]
  ADCY8 (102144854): adenylate cyclase type 8 isoform X1 [K08048; EC 4.6.1.1]
  ADCY9 (102135923): adenylate cyclase type 9 isoform X1 [K08049; EC 4.6.1.1]
  NR5A1 (102141344): steroidogenic factor 1 [K08560]
  CREB5 (102123367): cyclic AMP-responsive element-binding protein 5 isoform X1 [K09047]
  CREB3L4 (102134095): cyclic AMP-responsive element-binding protein 3-like protein 4 isoform X2 [K09048]
  CREB3L3 (102136437): cyclic AMP-responsive element-binding protein 3-like protein 3 isoform X1 [K09048]
  CREB3 (102139679): cyclic AMP-responsive element-binding protein 3 [K09048]
  CREB3L1 (102142378): cyclic AMP-responsive element-binding protein 3-like protein 1 [K09048]
  CREB3L2 (102146405): cyclic AMP-responsive element-binding protein 3-like protein 2 isoform X1 [K09048]
  ATF6B (102129446): cyclic AMP-dependent transcription factor ATF-6 beta isoform X1 [K09049]
  AHR (102129171): aryl hydrocarbon receptor [K09093]
  123572530: aryl hydrocarbon receptor [K09093]
  ARNT (102118770): aryl hydrocarbon receptor nuclear translocator isoform X1 [K09097]
  KMT2A (101866311): histone-lysine N-methyltransferase 2A isoform X1 [K09186; EC 2.1.1.354]
  KMT2D (102123773): histone-lysine N-methyltransferase 2D isoform X1 [K09187; EC 2.1.1.354]
  PBX1 (102132310): pre-B-cell leukemia transcription factor 1 isoform X6 [K09355]
  E2F2 (102128093): transcription factor E2F2 isoform X1 [K09389]
  AGT (101926221): angiotensinogen isoform X1 [K09821]
  USP8 (101926489): ubiquitin carboxyl-terminal hydrolase 8 isoform X1 [K11839; EC 3.4.19.12]
  LDLR (102127361): low-density lipoprotein receptor isoform X1 [K12473]
  PDE11A (102143137): dual 3',5'-cyclic-AMP and -GMP phosphodiesterase 11A isoform X2 [K13298; EC 3.1.4.17, 3.1.4.35]
  SCARB1 (102141434): scavenger receptor class B member 1 isoform X4 [K13885]
  NCEH1 (101867255): neutral cholesterol ester hydrolase 1 isoform X1 [K14349; EC 3.1.1.-]
  RBBP5 (102137661): COMPASS component SWD1 [K14961]
  WDR5 (102133326): COMPASS component SWD3 [K14963]
  WDR5B (102142817): COMPASS component SWD3 [K14963]
  ASH2L (102133348): Set1/Ash2 histone methyltransferase complex subunit ASH2 [K14964]
  MEN1 (102134847): menin isoform X1 [K14970]
  ORAI1 (102129315): calcium release-activated calcium channel protein 1 [K16056]
  STAR (102132972): steroidogenic acute regulatory protein, mitochondrial [K16931]
  E2F1 (102146018): transcription factor E2F1 [K17454]
  AIPL1 (102124516): AH receptor-interacting protein [K17767]
  AIP (102130508): AH receptor-interacting protein [K17767]
  PDE8A (101926266): high affinity cAMP-specific and IBMX-insensitive 3',5'-cyclic phosphodiesterase 8A isoform X1 [K18437; EC 3.1.4.53]
  PDE8B (102138645): high affinity cAMP-specific and IBMX-insensitive 3',5'-cyclic phosphodiesterase 8B isoform X1 [K18437; EC 3.1.4.53]
  MRAP (102115085): melanocortin-2 receptor accessory protein [K22398]
  ARMC5 (102116871): armadillo repeat-containing protein 5 [K22499]
